Pathway: Pantothenate and CoA biosynthesis - Globicatella sanguinis
KEGG pathway gsg00770
Organism: Globicatella sanguinis (Prokaryotes > Bacteria > Bacilli > Globicatella)
Derived from the reference map by orthology, which does not show that the pathway is active here.
Only part of this genome's gene assignments is listed here.
Class: Metabolism > Metabolism of cofactors and vitamins

Coenzyme A biosynthesis, pantothenate => CoA (module M00120, complete in this genome)
1. Pantothenate => D-4'-Phosphopantothenate. ATP + Pantothenate <=> ADP + D-4'-Phosphopantothenate (R03018, EC 2.7.1.33). Catalysed by type I pantothenate kinase: coaA (CYJ72_003600).
2. D-4'-Phosphopantothenate => (R)-4'-Phosphopantothenoyl-L-cysteine. CTP + D-4'-Phosphopantothenate + L-Cysteine <=> CMP + Diphosphate + (R)-4'-Phosphopantothenoyl-L-cysteine (R04231, EC 6.3.2.5). Catalysed by phosphopantothenoylcysteine decarboxylase / phosphopantothenate---cysteine ligase: coaBC (CYJ72_004505).
3. (R)-4'-Phosphopantothenoyl-L-cysteine => Pantetheine 4'-phosphate. (R)-4'-Phosphopantothenoyl-L-cysteine <=> Pantetheine 4'-phosphate + CO2 (R03269, EC 4.1.1.36). Catalysed by phosphopantothenoylcysteine decarboxylase / phosphopantothenate---cysteine ligase: coaBC.
4. Pantetheine 4'-phosphate <=> Dephospho-CoA. ATP + Pantetheine 4'-phosphate <=> Diphosphate + Dephospho-CoA (R03035, EC 2.7.7.3). Catalysed by pantetheine-phosphate adenylyltransferase: coaD (CYJ72_002020).
5. Dephospho-CoA => CoA. ATP + Dephospho-CoA <=> ADP + CoA (R00130, EC 2.7.1.24). Catalysed by dephospho-CoA kinase: coaE (CYJ72_009240).

Further reactions
CoA + Apo-[acyl-carrier protein] => Acyl-carrier protein + Adenosine 3',5'-bisphosphate. CoA + Apo-[acyl-carrier protein] <=> Adenosine 3',5'-bisphosphate + Acyl-carrier protein (R01625, EC 2.7.8.7). Catalysed by holo-[acyl-carrier protein] synthase: acpS (CYJ72_007565).
Pantetheine => Pantetheine 4'-phosphate. ATP + Pantetheine <=> ADP + Pantetheine 4'-phosphate (R02971, EC 2.7.1.33). Catalysed by type I pantothenate kinase: coaA.
N-((R)-Pantothenoyl)-L-cysteine => (R)-4'-Phosphopantothenoyl-L-cysteine. ATP + N-((R)-Pantothenoyl)-L-cysteine <=> ADP + (R)-4'-Phosphopantothenoyl-L-cysteine (R04391, EC 2.7.1.33). Catalysed by type I pantothenate kinase: coaA.

Modules complete in this genome
Coenzyme A biosynthesis, pantothenate => CoA (M00120)
